# Solute transport > primary active transport > P-type ATPase superfamily > P2 family > P2B-type calcium cation-transporting ATPase (ACA)

Organism: Carpinus fangiana
Source: MapMan bin assignment (PLAZA 5.0)

Genes assigned to this bin (16):
Cfa002134 Cfa004125 Cfa006205 Cfa006432 Cfa006433 Cfa006435 Cfa006437 Cfa008418 Cfa008420 Cfa008421 Cfa008424 Cfa008425 Cfa010836 Cfa013468 Cfa013786 Cfa016788

Identifier: 24.1.2.2.2
Parent bin: Solute transport > primary active transport > P-type ATPase superfamily > P2 family
